MapMan bin: Protein modification > lipidation > glycophosphatidylinositol (GPI) anchor addition > GPI transamidase complex > component PIG-T
Species: Ananas comosus
Database: MapMan bin assignment (PLAZA 5.0)
Identifier: 18.3.4.2.3
Parent bin: Protein modification > lipidation > glycophosphatidylinositol (GPI) anchor addition > GPI transamidase complex

Genes assigned to this bin (1):
- Aco015822
